Starch and sucrose metabolism - Pectobacterium colocasium
KEGG pathway pcoa00500
Organism: Pectobacterium colocasium (Prokaryotes > Bacteria > Enterobacteria > Pectobacterium)
The steps and any description are KEGG's general ones. This genome's genes are matched to them by orthology.
Only part of this genome's gene assignments is listed here.
Class: Metabolism > Carbohydrate metabolism

## Glycogen biosynthesis, glucose-1P => glycogen/starch (module M00854, partly present)
1. D-Glucose 1-phosphate => UDP-glucose. UTP + D-Glucose 1-phosphate <=> Diphosphate + UDP-glucose (R00289, EC 2.7.7.9). Catalysed by UTP--glucose-1-phosphate uridylyltransferase: galU (PJ912_25285).
2. UDP-glucose => Amylose. Reaction R00292.
3. From the substrate of step 1: D-Glucose 1-phosphate => ADP-glucose. Reaction R00948.
4. ADP-glucose => Amylose. ADP-glucose + Amylose <=> ADP + Amylose (R02421, EC 2.4.1.21). Catalysed by starch synthase: glgA (PJ912_10815).
5. Amylose <=> Starch (R02110, EC 2.4.1.18). Catalysed by 1,4-alpha-glucan branching enzyme: glgB (PJ912_10830).

## Further reactions
  D-Glucose 1-phosphate <=> D-Glucose 6-phosphate (R08639, EC 5.4.2.2). Catalysed by phosphoglucomutase: pgm (PJ912_20855).
  alpha,alpha'-Trehalose 6-phosphate => D-Glucose + D-Glucose 6-phosphate. H2O + alpha,alpha'-Trehalose 6-phosphate <=> D-Glucose + D-Glucose 6-phosphate (R00837, EC 3.2.1.93). Catalysed by trehalose-6-phosphate hydrolase: treC (PJ912_03945).
  Cellobiose => 6-Phospho-beta-D-glucosyl-(1,4)-D-glucose. Protein N(pi)-phospho-L-histidine + Cellobiose <=> Protein histidine + 6-Phospho-beta-D-glucosyl-(1,4)-D-glucose (R11172, EC 2.7.1.205). Catalysed by cellobiose PTS system EIIA component: PJ912_07750, PJ912_12430, PJ912_24470; cellobiose PTS system EIIB component: PJ912_01480, PJ912_12310, PJ912_12450.
  Sucrose => Sucrose 6-phosphate. Sucrose + Protein N(pi)-phospho-L-histidine <=> Sucrose 6-phosphate + Protein histidine (R00811, EC 2.7.1.211). Catalysed by sucrose PTS system EIIBCA or EIIBC component: PJ912_15035.
  UDP-glucose => Cellulose. UDP-glucose + Cellulose <=> UDP + Cellulose (R02889, EC 2.4.1.12). Catalysed by cellulose synthase (UDP-forming): PJ912_12050.
